# Sulfur metabolism - Limnobaculum parvum
KEGG pathway lpv00920
Organism: Limnobaculum parvum (Prokaryotes > Bacteria > Enterobacteria > Limnobaculum)
Projected from a reference pathway through KEGG orthologs, so not all of it need apply to this organism.
Class: Metabolism > Energy metabolism

Sulfur is an essential element for life and the metabolism of organic sulfur compounds plays an important role in the global sulfur cycle. Sulfur occurs in various oxidation states ranging from +6 in sulfate to -2 in sulfide (H2S). Sulfate reduction can occur in both an energy consuming assimilatory pathway and an energy producing dissimilatory pathway. The assimilatory pathway, which is found in a wide range of organisms, produces reduced sulfur compounds for the biosynthesis of S-containing amino acids and does not lead to direct excretion of sulfide. In the dissimilatory pathway, which is restricted to obligatory anaerobic bacterial and archaeal lineages, sulfate (or sulfur) is the terminal electron acceptor of the respiratory chain producing large quantities of inorganic sulfide. Both pathways start from the activation of sulfate by reaction with ATP to form adenylyl sulfate (APS). In the assimilatory pathway APS is converted to 3'-phosphoadenylyl sulfate (PAPS) and then reduced to sulfite, and sulfite is further reduced to sulfide by the assimilatory sulfite reductase. In the dissimilatory pathway APS is directly reduced to sulfite, and sulfite is further reduced to sulfide by the dissimilatory sulfite reductase. The capacity for oxidation of sulfur is quite widespread among bacteria and archaea, comprising phototrophs and chemolithoautotrophs. The SOX (sulfur-oxidation) system is a well-known sulfur oxidation pathway and is found in both photosynthetic and non-photosynthetic sulfur-oxidizing bacteria. Green sulfur bacteria and purple sulfur bacteria carry out anoxygenic photosynthesis with reduced sulfur compounds such as sulfide and elemental sulfur, as well as thiosulfate (in some species with the SOX system), as the electron donor for photoautotrophic growth. In some chemolithoautotrophic sulfur oxidizers (such as Thiobacillus denitrificans), it has been suggested that dissimilatory sulfur reduction enzymes operate in the reverse direction, forming a sulfur oxidation pathway from sulfite to APS and then to sulfate.

## Assimilatory sulfate reduction, sulfate => H2S (module M00176, complete in this genome)
Step 1: Sulfate <=> Adenylyl sulfate. ATP + Sulfate <=> Diphosphate + Adenylyl sulfate (R00529, EC 2.7.7.4). Catalysed by sulfate adenylyltransferase subunit 1: HYN51_03805; sulfate adenylyltransferase subunit 2: HYN51_03810.
Step 2: Adenylyl sulfate => 3'-Phosphoadenylyl sulfate. ATP + Adenylyl sulfate <=> ADP + 3'-Phosphoadenylyl sulfate (R00509, EC 2.7.1.25). Catalysed by adenylylsulfate kinase: cysC (HYN51_03800).
Step 3: 3'-Phosphoadenylyl sulfate => Sulfite. Thioredoxin + 3'-Phosphoadenylyl sulfate <=> Thioredoxin disulfide + Sulfite + Adenosine 3',5'-bisphosphate (R02021, EC 1.8.4.8). Catalysed by phosphoadenosine phosphosulfate reductase: HYN51_03845.
Step 4: Sulfite <=> Hydrogen sulfide. Hydrogen sulfide + 3 NADP+ + 3 H2O <=> Sulfite + 3 NADPH + 3 H+ (R00858, EC 1.8.1.2). Catalysed by sulfite reductase (NADPH) flavoprotein alpha-component: cysJ (HYN51_03855); sulfite reductase (NADPH) hemoprotein beta-component: HYN51_03850.

## Cysteine biosynthesis, serine => cysteine (module M00021, complete in this genome)
Step 1: L-Serine => O-Acetyl-L-serine. L-Serine + Acetyl-CoA <=> O-Acetyl-L-serine + CoA (R00586, EC 2.3.1.30). Catalysed by serine O-acetyltransferase: HYN51_08950.
Step 2: O-Acetyl-L-serine + Hydrogen sulfide => L-Cysteine. O-Acetyl-L-serine + Hydrogen sulfide <=> L-Cysteine + Acetate (R00897, EC 2.5.1.47). Catalysed by cysteine synthase: HYN51_04310, cysK (HYN51_14480).

## Further reactions
  3'-Phosphoadenylyl sulfate => Adenylyl sulfate. 3'-Phosphoadenylyl sulfate + H2O <=> Adenylyl sulfate + Orthophosphate (R00508, EC 3.1.3.7). Catalysed by 3'(2'), 5'-bisphosphate nucleotidase: HYN51_12030.
  O-Succinyl-L-homoserine + Hydrogen sulfide => Succinate + L-Homocysteine. O-Succinyl-L-homoserine + Hydrogen sulfide <=> L-Homocysteine + Succinate (R01288, EC 2.5.1.48). Catalysed by cystathionine gamma-synthase: HYN51_10975.
  Dimethyl sulfoxide => Dimethyl sulfide. Dimethyl sulfide + Menaquinone + H2O <=> Dimethyl sulfoxide + Menaquinol (R09501, EC 1.8.5.3). Catalysed by anaerobic dimethyl sulfoxide reductase subunit B: dmsB (HYN51_07040); anaerobic dimethyl sulfoxide reductase subunit C: HYN51_07035.
  Thiosulfate => Sulfite. Thiosulfate + Cyanide ion <=> Sulfite + Thiocyanate (R01931, EC 2.8.1.1). Catalysed by thiosulfate sulfurtransferase: HYN51_08485.
  Thiosulfate <=> Hydrogen sulfide + Sulfite. Thiosulfate + Menaquinol <=> Sulfite + Hydrogen sulfide + Menaquinone (R10149, EC 1.8.5.5). Catalysed by thiosulfate reductase cytochrome b subunit: HYN51_05440.
  L-Homoserine => O-Succinyl-L-homoserine. Succinyl-CoA + L-Homoserine <=> CoA + O-Succinyl-L-homoserine (R01777, EC 2.3.1.46). Catalysed by homoserine O-succinyltransferase/O-acetyltransferase: HYN51_07900.

## Other genes on the map
  HYN51_14420: sulfate ABC transporter substrate-binding protein [K02048]
  HYN51_03790: sulfate ABC transporter substrate-binding protein [K23163]
  HYN51_14425: sulfate/thiosulfate ABC transporter permease CysT [K02046]
  cysW (HYN51_14430): sulfate/thiosulfate ABC transporter permease CysW [K02047]
  HYN51_14435: sulfate/thiosulfate ABC transporter ATP-binding protein CysA [K02045; EC 7.3.2.3]

## Modules complete in this genome
  Cysteine biosynthesis, serine => cysteine (M00021)
  Assimilatory sulfate reduction, sulfate => H2S (M00176)
